Organism: Iocasia frigidifontis. Proteins placed by automatic annotation (unreviewed entries).

Member: 3-deoxy-8-phosphooctulonate synthase (EC 2.5.1.55). Genes: kdsA (GM661_01915, A0A8A7K549)
  D-arabinose 5-phosphate + phosphoenolpyruvate + H2O = 3-deoxy-alpha-D-manno-2-octulosonate-8-phosphate + phosphate [RHEA:14053]

Pathway: lipopolysaccharide biosynthesis (bacterial outer membrane biogenesis) in Iocasia frigidifontis.
